GMP biosynthesis in Corynebacterium matruchotii ATCC 14266

Class: Purine metabolism. Proteins placed by automatic annotation (unreviewed entries).

Sub-pathway: GMP from XMP (L-Gln route)
Step 1 of 1: GMP synthase (glutamine-hydrolyzing) (EC 6.3.5.2). Genes: guaA (HMPREF0299_6159, E0DCV9)
  XMP + L-glutamine + ATP + H2O = GMP + L-glutamate + AMP + diphosphate + 2 H(+) [RHEA:11680]
